# Arginine and proline metabolism - Candidatus Blochmannia vicinus (nom. nud.)
KEGG pathway bvx00330
Organism: Candidatus Blochmannia vicinus (nom. nud.) (Prokaryotes > Bacteria > Enterobacteria > Blochmanniella)
The steps and any description are KEGG's general ones. This genome's genes are matched to them by orthology.
Class: Metabolism > Amino acid metabolism

Reactions
* Agmatine => Putrescine. Agmatine + H2O <=> Putrescine + Urea (R01157, EC 3.5.3.11). Catalysed by agmatinase: speB (M9408_02865).
* L-erythro-4-Hydroxyglutamate => (4R)-4-Hydroxy-2-oxoglutarate. L-erythro-4-Hydroxyglutamate + 2-Oxoglutarate <=> (4R)-4-Hydroxy-2-oxoglutarate + L-Glutamate (R05052, EC 2.6.1.1). Catalysed by aspartate aminotransferase: M9408_00445.
